# Lipid metabolism > lipid degradation > fatty acid degradation > auxiliary degradation activities > dodecenoyl-CoA isomerase

Organism: Avicennia marina
Source: MapMan bin assignment (PLAZA 5.0)

Genes assigned to this bin (1):
- MSTRG.3595

Identifier: 5.7.3.5.1
Parent bin: Lipid metabolism > lipid degradation > fatty acid degradation > auxiliary degradation activities
